Organism: Fructobacillus americanaquae KI3 B9, genome GCF_024029775.1 (Bacilli); 32 of 33 orthologous groups of one pathway present.

- RplA, Ribosomal protein L1 (COG0081): M3M36_RS04175 (WP_252773362.1, 230 aa)
- RplB, Ribosomal protein L2 (COG0090): M3M36_RS03095 (WP_252774366.1, 277 aa)
- RplC, Ribosomal protein L3 (COG0087): M3M36_RS03110 (WP_047975026.1, 229 aa)
- RplD, Ribosomal protein L4 (COG0088): M3M36_RS03105 (WP_252774367.1, 207 aa)
- RplE, Ribosomal protein L5 (COG0094): M3M36_RS03050 (WP_047975015.1, 180 aa)
- RplF, Ribosomal protein L6P/L9E (COG0097): M3M36_RS03040 (WP_252774364.1, 178 aa)
- RplI, Ribosomal protein L9 (COG0359): M3M36_RS03430 (WP_252773244.1, 150 aa)
- RplJ, Ribosomal protein L10 (COG0244): M3M36_RS04180 (WP_252773363.1, 169 aa)
- RplK, Ribosomal protein L11 (COG0080): M3M36_RS04170 (WP_047974798.1, 154 aa)
- RplL, Ribosomal protein L7/L12 (COG0222): M3M36_RS04185 (WP_047974795.1, 122 aa)
- RplM, Ribosomal protein L13 (COG0102): M3M36_RS02920 (WP_059393906.1, 147 aa)
- RplN, Ribosomal protein L14 (COG0093): M3M36_RS03060 (WP_047975017.1, 122 aa)
- RplO, Ribosomal protein L15 (COG0200): M3M36_RS03020 (WP_047975009.1, 144 aa)
- RplP, Ribosomal protein L16/L10AE (COG0197): M3M36_RS03075 (WP_047975020.1, 137 aa)
- RplQ, Ribosomal protein L17 (COG0203): M3M36_RS02980 (WP_252774359.1, 127 aa)
- RplR, Ribosomal protein L18 (COG0256): M3M36_RS03035 (WP_047975012.1, 117 aa)
- RplS, Ribosomal protein L19 (COG0335): M3M36_RS02070 (WP_047974884.1, 120 aa)
- RplT, Ribosomal protein L20 (COG0292): M3M36_RS06410 (WP_252773746.1, 139 aa)
- RplU, Ribosomal protein L21 (COG0261): M3M36_RS00095 (WP_047975142.1, 99 aa)
- RplV, Ribosomal protein L22 (COG0091): M3M36_RS03085 (WP_010691186.1, 118 aa)
- RplW, Ribosomal protein L23 (COG0089): M3M36_RS03100 (WP_047975024.1, 95 aa)
- RplX, Ribosomal protein L24 (COG0198): M3M36_RS03055 (WP_047975016.1, 102 aa)
- RpmA, Ribosomal protein L27 (COG0211): M3M36_RS00100 (WP_047975143.1, 104 aa)
- RpmB, Ribosomal protein L28 (COG0227): M3M36_RS01855 (WP_252774167.1, 66 aa)
- RpmC, Ribosomal protein L29 (COG0255): M3M36_RS03070 (WP_059377827.1, 68 aa)
- RpmD, Ribosomal protein L30/L7E (COG1841): M3M36_RS03025 (WP_047975010.1, 60 aa)
- RpmE, Ribosomal protein L31 (COG0254): M3M36_RS02475 (WP_047974287.1, 86 aa)
- RpmF, Ribosomal protein L32 (COG0333): M3M36_RS06390 (WP_047974236.1, 57 aa)
- RpmG, Ribosomal protein L33 (COG0267): M3M36_RS04155 (WP_252773360.1, 49 aa)
- RpmH, Ribosomal protein L34 (COG0230): M3M36_RS03875 (WP_047975516.1, 44 aa)
- RpmI, Ribosomal protein L35 (COG0291): M3M36_RS06405 (WP_252773745.1, 65 aa)
- RpmJ, Ribosomal protein L36 (COG0257): M3M36_RS03000 (WP_074717856.1, 39 aa)
Not found in this genome: RplY (COG1825)

Pathway or system: Ribosome 50S subunit.
